A KEGG organism pathway
Organism: Apis dorsata (giant honeybee) (Eukaryotes > Animals > Insects > Hymenoptera)
The steps and any description are KEGG's general ones. This genome's genes are matched to them by orthology.
Only part of this genome's gene assignments is listed here.

Reaction sequence 1 (genes listed for only part of it):
1) UDP-glucose <=> UDP-glucuronate. UDP-glucose + H2O + 2 NAD+ <=> UDP-glucuronate + 2 NADH + 2 H+ (R00286, EC 1.1.1.22). Catalysed by UDPglucose 6-dehydrogenase: sgl (102679497).
2) UDP-glucuronate <=> beta-D-Glucuronoside. UDP-glucuronate + ROH <=> UDP + beta-D-Glucuronoside (R01383, EC 2.4.1.17). Catalysed by glucuronosyltransferase: 102672741, 102676530.
3) beta-D-Glucuronoside => D-Glucuronate. H2O + beta-D-Glucuronoside <=> D-Glucuronate + Alcohol (R01478, EC 3.2.1.31). Catalysed by beta-glucuronidase: 102678553.
4) D-Glucuronate <=> L-Gulonate. L-Gulonate + NADP+ <=> D-Glucuronate + NADPH + H+ (R01481, EC 1.1.1.2). Catalysed by alcohol dehydrogenase (NADP+): 102672508, 102675739.
5) L-Gulonate <=> 3-Dehydro-L-gulonate. L-Gulonate + NAD+ <=> 3-Dehydro-L-gulonate + NADH + H+ (R02640, EC 1.1.1.45). Catalysed by L-gulonate 3-dehydrogenase: Had1 (102675628).
6) 3-Dehydro-L-gulonate <=> L-Xylulose. Reaction R01905.
7) L-Xylulose <=> Xylitol. Xylitol + NADP+ <=> L-Xylulose + NADPH + H+ (R01904, EC 1.1.1.10). Catalysed by L-xylulose reductase: 102677673.
8) Xylitol <=> D-Xylulose. Xylitol + NAD+ <=> D-Xylulose + NADH + H+ (R01896, EC 1.1.1.14). Catalysed by L-iditol 2-dehydrogenase: 102676921.
9) D-Xylulose <=> D-Xylulose 5-phosphate. ATP + D-Xylulose <=> ADP + D-Xylulose 5-phosphate (R01639, EC 2.7.1.17). Catalysed by xylulokinase: 102678896.

Further reactions:
- D-Glucose 1-phosphate => UDP-glucose. UTP + D-Glucose 1-phosphate <=> Diphosphate + UDP-glucose (R00289, EC 2.7.7.9). Catalysed by UTP--glucose-1-phosphate uridylyltransferase: UGP (102677144).
- D-Xylose => D-Xylonolactone. D-Xylose + NADP+ <=> D-Xylonolactone + NADPH + H+ (R01430, EC 1.1.1.179). Catalysed by dihydrodiol dehydrogenase / D-xylose 1-dehydrogenase (NADP): 102671039.
- D-Ribulose 5-phosphate <=> D-Xylulose 5-phosphate (R01529, EC 5.1.3.1). Catalysed by ribulose-phosphate 3-epimerase: Rpe (102672233).
- D-Ribulose <=> D-Ribulose 5-phosphate. ATP + D-Ribulose <=> ADP + D-Ribulose 5-phosphate (R01526, EC 2.7.1.47). Catalysed by D-ribulokinase: 102679988.

This pathway is Pentose and glucuronate interconversions - Apis dorsata (giant honeybee).
KEGG pathway adr00040
Class: Metabolism > Carbohydrate metabolism

Modules complete in this genome:
- Glucuronate pathway (uronate pathway) (M00014)
